Protoporphyrin-IX biosynthesis in Oryza punctata

Class: Porphyrin-containing compound metabolism. Proteins placed by automatic annotation (unreviewed entries).

Sub-pathway: 5-aminolevulinate from L-glutamyl-tRNA(Glu)
Step 1 of 2: glutamyl-tRNA reductase (EC 1.2.1.70). Genes: OPUNC10G13390 (A0A0E0M9E3)
  (S)-4-amino-5-oxopentanoate + tRNA(Glu) + NADP(+) = L-glutamyl-tRNA(Glu) + NADPH + H(+) [RHEA:12344]
Step 2 of 2: glutamate-1-semialdehyde 2,1-aminomutase (EC 5.4.3.8). Genes: OPUNC08G19680 (A0A0E0LXA2)
  (S)-4-amino-5-oxopentanoate = 5-aminolevulinate [RHEA:14265]

Sub-pathway: coproporphyrinogen-III from 5-aminolevulinate
Step 1 of 4: porphobilinogen synthase (EC 4.2.1.24). Genes: OPUNC02G02450 (A0A0E0JVB7), OPUNC06G24400 (A0A0E0LFD9)
  2 5-aminolevulinate = porphobilinogen + 2 H2O + H(+) [RHEA:24064]
Step 3 of 4: uroporphyrinogen-III synthase (EC 4.2.1.75). Genes: OPUNC03G06080 (A0A0E0K9T5)
  hydroxymethylbilane = uroporphyrinogen III + H2O [RHEA:18965]
Step 4 of 4: uroporphyrinogen decarboxylase (EC 4.1.1.37). Genes: OPUNC01G23320 (A0A0E0JLB7), OPUNC03G16050 (A0A0E0KDG8)
  uroporphyrinogen III + 4 H(+) = coproporphyrinogen III + 4 CO2 [RHEA:19865]

Sub-pathway: protoporphyrinogen-IX from coproporphyrinogen-III (O2 route)
Step 1 of 1: coproporphyrinogen oxidase (EC 1.3.3.3). Genes: OPUNC04G22410 (A0A0E0KV14)
  coproporphyrinogen III + O2 + 2 H(+) = protoporphyrinogen IX + 2 CO2 + 2 H2O [RHEA:18257]

Sub-pathway: protoporphyrin-IX from protoporphyrinogen-IX
Step 1 of 1: protoporphyrinogen oxidase (EC 1.3.3.4). Genes: OPUNC01G11640 (A0A0E0JH98), OPUNC04G14720 (A0A0E0KS59)
  protoporphyrinogen IX + 3 O2 = protoporphyrin IX + 3 H2O2 [RHEA:25576]

Not placed at a step:
Other members. Genes: OPUNC02G04430 (A0A0E0JW23), OPUNC09G13430 (A0A0E0M2V6)
